MapMan bin: Coenzyme metabolism > FMN/FAD biosynthesis > FAD synthetase (RibF)
Species: Brassica oleracea
Database: MapMan bin assignment (PLAZA 5.0)
Identifier: 7.10.11
Parent bin: Coenzyme metabolism > FMN/FAD biosynthesis

Genes assigned to this bin (2):
- BolC3t12958H
- BolC9t53696H
